UMP biosynthesis via salvage pathway in Balnearium lithotrophicum

Class: Pyrimidine metabolism. Proteins placed by automatic annotation (unreviewed entries).

Sub-pathway: UMP from uracil
Step 1 of 1: uracil phosphoribosyltransferase (EC 2.4.2.9). Genes: SAMN06269117_10851 (A0A521BWP6)
  UMP + diphosphate = 5-phospho-alpha-D-ribose 1-diphosphate + uracil [RHEA:13017]
